MapMan bin: Coenzyme metabolism > S-adenosyl methionine (SAM) cycle
Species: Ostreococcus lucimarinus
Database: MapMan bin assignment (Mercator4 X4, Ensembl Plants 39)
Identifier: 7.3
Parent bin: Coenzyme metabolism
Child terms with annotated genes: Coenzyme metabolism > S-adenosyl methionine (SAM) cycle > S-adenosyl methionine synthetase (2); Coenzyme metabolism > S-adenosyl methionine (SAM) cycle > S-adenosyl homocysteine hydrolase (1)

Coenzyme metabolism > S-adenosyl methionine (SAM) cycle > S-adenosyl methionine synthetase (2):
- OSTLU_47517 (hypothetical protein)
- OSTLU_27381 (hypothetical protein)

Coenzyme metabolism > S-adenosyl methionine (SAM) cycle > S-adenosyl homocysteine hydrolase (1):
- OSTLU_34856 (predicted protein)
